Organism: Drosophila ananassae. Proteins placed by automatic annotation (unreviewed entries).

Sub-pathway: protoheme from protoporphyrin-IX
Step 1 of 1: protoporphyrin ferrochelatase (EC 4.98.1.1). Genes: Dana\GF17503 (GF17503, B3LVE6)
  heme b + 2 H(+) = protoporphyrin IX + Fe(2+) [RHEA:22584]

Pathway: protoheme biosynthesis (porphyrin-containing compound metabolism) in Drosophila ananassae.
